Biosynthesis of unsaturated fatty acids - Pseudomonas izuensis
KEGG pathway piz01040
Organism: Pseudomonas izuensis (Prokaryotes > Bacteria > other Gammaproteobacteria > Pseudomonas)
Derived from the reference map by orthology, which does not show that the pathway is active here.
Class: Metabolism > Lipid metabolism

Reactions
* Palmitoyl-CoA => Hexadecanoic acid. Palmitoyl-CoA + H2O <=> CoA + Hexadecanoic acid (R01274, EC 3.1.2.2, 3.1.2.20, 3.1.2.-). Catalysed by acyl-CoA thioesterase I: LAB08_R43640; acyl-CoA thioesterase II: tesB (LAB08_R53230); acyl-CoA thioesterase: LAB08_R59650.
* Stearoyl-CoA => Oleoyl-CoA. Stearoyl-CoA + 2 Ferrocytochrome b5 + Oxygen + 2 H+ <=> Oleoyl-CoA + 2 Ferricytochrome b5 + 2 H2O (R02222, EC 1.14.19.1). Catalysed by stearoyl-CoA desaturase (Delta-9 desaturase): LAB08_R01810.
* Palmitoyl-CoA => Palmitoleoyl-CoA. Palmitoyl-CoA + 2 Ferrocytochrome b5 + Oxygen + 2 H+ <=> Palmitoleoyl-CoA + 2 Ferricytochrome b5 + 2 H2O (R12173, EC 1.14.19.1). Catalysed by stearoyl-CoA desaturase (Delta-9 desaturase): LAB08_R01810.
